Organism: Trichlorobacter lovleyi SZ. Proteins placed by automatic annotation (unreviewed entries).

Sub-pathway: alpha-ribazole from 5,6-dimethylbenzimidazole
Step 1 of 2: nicotinate-nucleotide--dimethylbenzimidazole phosphoribosyltransferase (EC 2.4.2.21). Genes: cobT (Glov_3082, B3E975), cobT (Glov_3678, B3EBU5)
  5,6-dimethylbenzimidazole + nicotinate beta-D-ribonucleotide = alpha-ribazole 5'-phosphate + nicotinate + H(+) [RHEA:11196]

Pathway: alpha-ribazole biosynthesis (nucleoside biosynthesis) in Trichlorobacter lovleyi SZ.
